# Purine metabolism - Sulfolobus sp. E11-6
KEGG pathway sulo00230
Organism: Sulfolobus sp. E11-6 (Prokaryotes > Archaea > Thermoproteota > Sulfolobus)
Genes are placed on KEGG's reference pathway by orthology. The organism may not use every step.
Class: Metabolism > Nucleotide metabolism

[De novo purine biosynthesis, PRPP + glutamine => IMP (module M00048, partly present)]
(1) 5-Phospho-alpha-D-ribose 1-diphosphate + L-Glutamine => 5-Phosphoribosylamine. 5-Phosphoribosylamine + Diphosphate + L-Glutamate <=> L-Glutamine + 5-Phospho-alpha-D-ribose 1-diphosphate + H2O (R01072, EC 2.4.2.14). Catalysed by amidophosphoribosyltransferase: GFS33_00345, purF (GFS33_00350).
(2) 5-Phosphoribosylamine => 5'-Phosphoribosylglycinamide. ATP + 5-Phosphoribosylamine + Glycine <=> ADP + Orthophosphate + 5'-Phosphoribosylglycinamide (R04144, EC 6.3.4.13). Catalysed by phosphoribosylamine---glycine ligase: GFS33_00340.
(3) 5'-Phosphoribosylglycinamide => 5'-Phosphoribosyl-N-formylglycinamide. Formate + ATP + 5'-Phosphoribosylglycinamide <=> ADP + Orthophosphate + 5'-Phosphoribosyl-N-formylglycinamide (R06974, EC 6.3.1.21). Catalysed by phosphoribosylglycinamide formyltransferase 2: purT (GFS33_03225).
(4) 5'-Phosphoribosyl-N-formylglycinamide => 2-(Formamido)-N1-(5'-phosphoribosyl)acetamidine. ATP + 5'-Phosphoribosyl-N-formylglycinamide + L-Glutamine + H2O <=> ADP + Orthophosphate + 2-(Formamido)-N1-(5'-phosphoribosyl)acetamidine + L-Glutamate (R04463, EC 6.3.5.3). Catalysed by phosphoribosylformylglycinamidine synthase subunit PurS: purS (GFS33_00365); phosphoribosylformylglycinamidine synthase subunit PurQ / glutaminase: purQ (GFS33_00360); phosphoribosylformylglycinamidine synthase subunit PurL: purL (GFS33_00355).
(5) 2-(Formamido)-N1-(5'-phosphoribosyl)acetamidine => Aminoimidazole ribotide. ATP + 2-(Formamido)-N1-(5'-phosphoribosyl)acetamidine <=> ADP + Orthophosphate + Aminoimidazole ribotide (R04208, EC 6.3.3.1). Catalysed by phosphoribosylformylglycinamidine cyclo-ligase: GFS33_00335.
(6) Aminoimidazole ribotide => 5-Carboxyamino-1-(5-phospho-D-ribosyl)imidazole. ATP + Aminoimidazole ribotide + HCO3- <=> ADP + Orthophosphate + 5-Carboxyamino-1-(5-phospho-D-ribosyl)imidazole (R07404, EC 6.3.4.18). Catalysed by 5-(carboxyamino)imidazole ribonucleotide synthase: GFS33_11995.
(7) 5-Carboxyamino-1-(5-phospho-D-ribosyl)imidazole <=> 1-(5-Phospho-D-ribosyl)-5-amino-4-imidazolecarboxylate (R07405, EC 5.4.99.18). Catalysed by 5-(carboxyamino)imidazole ribonucleotide mutase: purE (GFS33_12000).
(8) 1-(5-Phospho-D-ribosyl)-5-amino-4-imidazolecarboxylate <=> 1-(5'-Phosphoribosyl)-5-amino-4-(N-succinocarboxamide)-imidazole. ATP + 1-(5-Phospho-D-ribosyl)-5-amino-4-imidazolecarboxylate + L-Aspartate <=> ADP + Orthophosphate + 1-(5'-Phosphoribosyl)-5-amino-4-(N-succinocarboxamide)-imidazole (R04591, EC 6.3.2.6). Catalysed by phosphoribosylaminoimidazole-succinocarboxamide synthase: GFS33_00370.
(9) 1-(5'-Phosphoribosyl)-5-amino-4-(N-succinocarboxamide)-imidazole <=> 1-(5'-Phosphoribosyl)-5-amino-4-imidazolecarboxamide. 1-(5'-Phosphoribosyl)-5-amino-4-(N-succinocarboxamide)-imidazole <=> Fumarate + 1-(5'-Phosphoribosyl)-5-amino-4-imidazolecarboxamide (R04559, EC 4.3.2.2). Catalysed by adenylosuccinate lyase: GFS33_02225.
(10) 1-(5'-Phosphoribosyl)-5-amino-4-imidazolecarboxamide => 1-(5'-Phosphoribosyl)-5-formamido-4-imidazolecarboxamide. Formate + ATP + 1-(5'-Phosphoribosyl)-5-amino-4-imidazolecarboxamide <=> ADP + Orthophosphate + 1-(5'-Phosphoribosyl)-5-formamido-4-imidazolecarboxamide (R06975, EC 6.3.4.23). Catalysed by 5-formaminoimidazole-4-carboxamide-1-(beta)-D-ribofuranosyl 5'-monophosphate synthetase: GFS33_02215, GFS33_02220.
(11) 1-(5'-Phosphoribosyl)-5-formamido-4-imidazolecarboxamide <=> IMP. Reaction R01127. No gene is listed for this step.

[Adenine ribonucleotide biosynthesis, IMP => ADP,ATP (module M00049, partly present)]
(1) IMP => N6-(1,2-Dicarboxyethyl)-AMP. GTP + IMP + L-Aspartate <=> GDP + Orthophosphate + N6-(1,2-Dicarboxyethyl)-AMP (R01135, EC 6.3.4.4). Catalysed by adenylosuccinate synthase: GFS33_02210.
(2) N6-(1,2-Dicarboxyethyl)-AMP => AMP. N6-(1,2-Dicarboxyethyl)-AMP <=> Fumarate + AMP (R01083, EC 4.3.2.2). Catalysed by adenylosuccinate lyase: GFS33_02225.
(3) AMP <=> ADP. ATP + AMP <=> 2 ADP (R00127, EC 2.7.4.3). Catalysed by adenylate kinase: GFS33_13515; adenylate kinase: GFS33_01065.
(4) ADP <=> ATP. Reaction R00331. No gene is listed for this step.

[Further reactions]
  Hypoxanthine => Xanthine. Hypoxanthine + NAD+ + H2O <=> Xanthine + NADH + H+ (R01768, EC 1.17.1.4). Catalysed by xanthine dehydrogenase molybdenum-binding subunit: GFS33_10325; xanthine dehydrogenase YagT iron-sulfur-binding subunit: GFS33_10320.
  Xanthine => Urate. Xanthine + NAD+ + H2O <=> Urate + NADH + H+ (R02103, EC 1.17.1.4). Catalysed by xanthine dehydrogenase molybdenum-binding subunit: GFS33_10325; xanthine dehydrogenase YagT iron-sulfur-binding subunit: GFS33_10320.
  Xanthosine 5'-phosphate => GMP. ATP + Xanthosine 5'-phosphate + Ammonia <=> AMP + Diphosphate + GMP (R01230, EC 6.3.5.2). Catalysed by GMP synthase (glutamine-hydrolysing): GFS33_03445, GFS33_08480.
  Xanthosine 5'-phosphate => GMP. ATP + Xanthosine 5'-phosphate + L-Glutamine + H2O <=> AMP + Diphosphate + GMP + L-Glutamate (R01231, EC 6.3.5.2). Catalysed by GMP synthase (glutamine-hydrolysing): GFS33_03445, GFS33_08480.
  D-Ribose 5-phosphate => 5-Phospho-alpha-D-ribose 1-diphosphate. ATP + D-Ribose 5-phosphate <=> AMP + 5-Phospho-alpha-D-ribose 1-diphosphate (R01049, EC 2.7.6.1). Catalysed by ribose-phosphate pyrophosphokinase: prs (GFS33_12115).
  dAMP <=> dADP. ATP + dAMP <=> ADP + dADP (R01547, EC 2.7.4.3). Catalysed by adenylate kinase: GFS33_13515; adenylate kinase: GFS33_01065.
  ADP => P1,P4-Bis(5'-adenosyl)tetraphosphate. ADP + ATP <=> Orthophosphate + P1,P4-Bis(5'-adenosyl)tetraphosphate (R00126, EC 2.7.7.53). Catalysed by ATP adenylyltransferase: GFS33_02185.
  ADP => dADP. dADP + Thioredoxin disulfide + H2O <=> Thioredoxin + ADP (R02017, EC 1.17.4.1). Catalysed by ribonucleoside-diphosphate reductase alpha chain: GFS33_12655; ribonucleoside-diphosphate reductase beta chain: GFS33_08225.
  ATP => ADP. ATP + H2O <=> ADP + Orthophosphate (R00086, EC 3.6.1.15). Catalysed by nucleoside-triphosphatase: GFS33_06665.
  ATP => 3',5'-Cyclic AMP. ATP <=> 3',5'-Cyclic AMP + Diphosphate (R00089, EC 4.6.1.1). Catalysed by adenylate cyclase, class 2: cyaB (GFS33_02165).
  GDP => dGDP. dGDP + Thioredoxin disulfide + H2O <=> GDP + Thioredoxin (R02019, EC 1.17.4.1). Catalysed by ribonucleoside-diphosphate reductase alpha chain: GFS33_12655; ribonucleoside-diphosphate reductase beta chain: GFS33_08225.
  dGTP => dGMP. dGTP + H2O <=> dGMP + Diphosphate (R01855, EC 3.6.1.-). Catalysed by XTP/dITP diphosphohydrolase: GFS33_01235.
  N6-Succino-2-amino-2'-deoxyadenylate => dZMP. N6-Succino-2-amino-2'-deoxyadenylate <=> dZMP + Fumarate (R12851, EC 4.3.2.2). Catalysed by adenylosuccinate lyase: GFS33_02225.
  Guanosine 3'-diphosphate 5'-triphosphate <=> Guanosine 3',5'-bis(diphosphate). Guanosine 3'-diphosphate 5'-triphosphate + H2O <=> Guanosine 3',5'-bis(diphosphate) + Orthophosphate (R03409, EC 3.6.1.11, 3.6.1.40). Catalysed by exopolyphosphatase / guanosine-5'-triphosphate,3'-diphosphate pyrophosphatase: GFS33_07830.
  GTP => 3',5'-Cyclic GMP. GTP <=> 3',5'-Cyclic GMP + Diphosphate (R00434, EC 4.6.1.1). Catalysed by adenylate cyclase, class 2: cyaB.
  ITP => IDP. ITP + H2O <=> IDP + Orthophosphate (R00719, EC 3.6.1.73). Catalysed by inosine/xanthosine triphosphatase: GFS33_06975.
  ITP => IMP. ITP + H2O <=> IMP + Diphosphate (R00720, EC 3.6.1.66). Catalysed by XTP/dITP diphosphohydrolase: GFS33_01235.
  ADP-ribose => D-Ribose 5-phosphate. ADP-ribose + H2O <=> AMP + D-Ribose 5-phosphate (R01054, EC 3.6.1.13, 3.6.1.-). Catalysed by ADP-ribose diphosphatase: GFS33_06650.
  alpha-D-Ribose 1-phosphate <=> D-Ribose 5-phosphate (R01057, EC 5.4.2.2). Catalysed by phosphomannomutase / phosphoglucomutase: glmM (GFS33_02395).
  XTP => Xanthosine 5'-phosphate. XTP + H2O <=> Xanthosine 5'-phosphate + Diphosphate (R02720, EC 3.6.1.66). Catalysed by XTP/dITP diphosphohydrolase: GFS33_01235.
  dITP => 2'-Deoxyinosine 5'-phosphate. dITP + H2O <=> 2'-Deoxyinosine 5'-phosphate + Diphosphate (R03531, EC 3.6.1.66). Catalysed by XTP/dITP diphosphohydrolase: GFS33_01235.
  Sulfate => Adenylyl sulfate. ATP + Sulfate <=> Diphosphate + Adenylyl sulfate (R00529, EC 2.7.7.4). Catalysed by sulfate adenylyltransferase: sat (GFS33_04840).
  Adenylyl sulfate => P1,P4-Bis(5'-adenosyl)tetraphosphate. Adenylyl sulfate + ATP <=> Sulfate + P1,P4-Bis(5'-adenosyl)tetraphosphate (R01618, EC 2.7.7.53). Catalysed by ATP adenylyltransferase: GFS33_02185.

[Modules complete in this genome]
  PRPP biosynthesis, ribose-5P => PRPP (M00005)
